Mild drought

Organism: Nymphaea colorata
Source: Plant Reactome R-NCO-9928970

Inferred computationally, by protein orthology, from the curated rice pathway; names of forms and residue numbers follow that pathway's proteins.

Part of: Flowering under drought stress
Sub-pathways:
- Drought escape (DE) via ABA-dependent pathway
- Drought escape (DE) via ABA-independent pathway

Participating genes (sub-pathways included) (10): NC10G0042900, NC1G0107740, NC3G0204770, NC5G0160900, NC8G0216720, NC8G0279490, NC9G0113120, NC9G0113140, NC9G0113190, NC9G0113210